Bile acid synthesis and enterohepatic circulation
Danio rerio pathway, WikiPathways WP4389
This pathway was inferred from Homo sapiens pathway WP4389.gpml (WP4389_r140989) with a 85.0% conversion rate.
Classified as: enterocyte; hepatocyte; bile acid biosynthetic pathway

Bile Acid Synthesis and Enterohepathic Circulation. 
In hepatocytes, cholesterol is acquired through de novo synthesis as well as receptor-mediated endocytosis of cholesterol-rich lipoproteins. Cholesterol is eliminated through bile acid synthesis and secretion. The first (and rate-limiting) step in cholesterol conversion  to bile acids is catalyzed by CYP7A1. Bile acids are then secreted into the bile via ABCB11 and released into the small intestine. The majority of bile acids are re-absorbed into the enterocytes via ASBT and transported back to the liver via portal circulation via NTCP.  In the hepatocyte, bile acids activate FXR, which inhibits CYP7A1. In the small intestine, bile acids also activate FXR to induce FGF15, which subsequently binds and activates FGFR4, leading to inhibition of CYP7A1, partially via ERK signaling.
Based on figure 1 in Wang et al.

Steps of the pathway (the order is not curated; it follows the arrows of the diagram):
1. [De novo synthesis] leads to Cholesterol (Acquiring cholesterol via de novo synthesis)
2. Cholesterol leads to LDL cholesterol (catalysed by (abcg8, abcg5); biliary secretion of cholesterol via ABCG5/ABCG8)
3. Cholesterol is converted to Bile Acid (catalysed by cyp7a1; dashed line; First and rate-limiting step in cholesterol conversion into bile acids.)
4. Bile Acid leads to fxr1 (Bile acids in the hepatocytes activate FXR to inhibit CYP7A1.)
5. Bile Acid leads to Bile acid (catalysed by abcb11b; Bile acids release into the small intestine)
6. fxr1 inhibits cyp7a1 (Bile acids in the hepatocytes activate FXR to inhibit CYP7A1.)
7. Bile acid binds slc10a2 (Ee-absorbtion of bile acids into the enterocytes via ASBT)
8. slc10a2 leads to Bile acid
9. Bile acid leads to Bile Acid (catalysed by slc10a1; Transport via portal circulation; Basolateral NTCP transports conjugated bile acids into the hepatocytes.)
10. Bile acid leads to fxr1 (Bile acids in the small intestine activate FXR to induce FGF15.)
11. fxr1 leads to fgf19 (Bile acids in the small intestine activate FXR to induce FGF15.)
12. fgf19 binds FGFR4 (FGF15 binds and activates FGFR4)
13. FGFR4 leads to (mapk1, mapk3)
14. (mapk1, mapk3) inhibits cyp7a1
15. LDL leads to Cholesterol (catalysed by si:dkey-258f14.7)

Gene products (12): mapk1, fxr1, slc10a1, abcg8, si:dkey-258f14.7, fgfr4, cyp7a1, slc10a2, abcb11b, abcg5, mapk3, fgf19

Small molecules: Bile acid (CHEBI:3098), Bile Acid (CHEBI:3098), Cholesterol (CHEBI:16113), LDL cholesterol (CHEBI:47774)

Linked pathways: De novo synthesis
Diagram labels: Hepatocyte; Enterocyte
Notes on components:
- slc10a2: "The SLC10A2 (solute carrier family 10 member 2) gene in humans encodes the bile acid:sodium symporter known as the apical sodium–bile acid transporter (ASBT) or as the ileal bile acid transporter (IBAT)." [https://en.wikipedia.org/wiki/SLC10A2]
References:
- Wang Y et al. (2018) Cholesterol and bile acid-mediated regulation of autophagy in fatty liver diseases and atherosclerosis. Biochim Biophys Acta Mol Cell Biol Lipids. PMID 29653253